One subsystem of EMBL GEMs Roseivivax jejudonensis CECT 8625, a genome-scale metabolic model of Roseivivax jejudonensis CECT 8625: 22 reactions and 17 genes.
The model file names no subsystems; reactions are grouped by the subsystem or pathway that their identifiers have in BiGG, VMH, KEGG or MetaCyc, so a group may be only a fragment of its pathway.

1. Acetoacetate transport via proton symport
   Acetoacetate [extracellular space] + H+ [extracellular space] <-> Acetoacetate [cytosol] + H+ [cytosol]
   Genes: WP_085791111.1

2. Acetaldehyde reversible transport
   Acetaldehyde [extracellular space] <-> Acetaldehyde [cytosol]
   Genes: none (spontaneous)

3. L alanine reversible transport via proton symport
   L-Alanine [extracellular space] + H+ [extracellular space] <-> L-Alanine [cytosol] + H+ [cytosol]
   Genes: WP_085790393.1

4. Alanine-Sodium symporter
   L-Alanine [extracellular space] + Sodium [extracellular space] -> L-Alanine [cytosol] + Sodium [cytosol]
   Genes: WP_085790393.1

5. Butyrate transport via proton symport, reversible
   Butyrate (n-C4:0) [extracellular space] + H+ [extracellular space] <-> Butyrate (n-C4:0) [cytosol] + H+ [cytosol]
   Genes: WP_085791111.1

6. Benzoate transport (diffusion)
   Benzoate [extracellular space] <-> Benzoate [cytosol]
   Genes: none (spontaneous)

7. Choline transport via proton symport
   Choline [extracellular space] + H+ [extracellular space] <-> Choline [cytosol] + H+ [cytosol]
   Genes: WP_085792635.1

8. CO2 transporter via diffusion
   CO2 [extracellular space] <-> CO2 [cytosol]
   Genes: none (spontaneous)

9. Ethanolamine transport via diffusion  extracellular
   Ethanolamine [extracellular space] <-> Ethanolamine [cytosol]

10. Glycine reversible transport via proton symport
   Glycine [extracellular space] + H+ [extracellular space] <-> Glycine [cytosol] + H+ [cytosol]
   Genes: WP_085790393.1

11. H2O transport via diffusion
   H2O [extracellular space] <-> H2O [cytosol]
   Genes: none (spontaneous)

12. H2St
   Hydrogen sulfide [extracellular space] <-> Hydrogen sulfide [cytosol]
   Genes: none (spontaneous)

13. Potassium reversible transport  via proton symport
   H+ [extracellular space] + Potassium [extracellular space] -> H+ [cytosol] + Potassium [cytosol]
   Genes: WP_085790688.1 or WP_085790822.1 or WP_085792240.1 or (WP_085790688.1 and WP_085790689.1)

14. Sodium proton antiporter  HNA is 11
   Sodium [cytosol] + H+ [extracellular space] -> H+ [cytosol] + Sodium [extracellular space]
   Genes: WP_085790023.1 or WP_085790743.1 or WP_085793426.1 or WP_085793427.1 or WP_085793428.1 or WP_085793429.1 or WP_085793431.1

15. Ammonia reversible transport
   Ammonium [extracellular space] <-> Ammonium [cytosol]
   Genes: none (spontaneous)

16. NMN permease
   NMN [extracellular space] -> NMN [cytosol]

17. O2 transport  diffusion
   O2 [extracellular space] <-> O2 [cytosol]
   Genes: none (spontaneous)

18. Phosphate reversible transport via symport
   H+ [extracellular space] + Phosphate [extracellular space] <-> H+ [cytosol] + Phosphate [cytosol]
   Genes: WP_085791594.1

19. L proline reversible transport via proton symport
   H+ [extracellular space] + L-Proline [extracellular space] <-> H+ [cytosol] + L-Proline [cytosol]
   Genes: WP_085791704.1

20. Na+/Proline-L symporter
   Sodium [extracellular space] + L-Proline [extracellular space] -> Sodium [cytosol] + L-Proline [cytosol]
   Genes: WP_085791704.1

21. SO4t4 2
   2 Sodium [extracellular space] + Sulfate [extracellular space] -> 2 Sodium [cytosol] + Sulfate [cytosol]
   Genes: WP_085792195.1

22. Spermidine transport out via proton antiport
   Spermidine [cytosol] + H+ [extracellular space] -> H+ [cytosol] + Spermidine [extracellular space]

Genes: WP_085791111.1, WP_085790393.1, WP_085792635.1, WP_085790688.1, WP_085790822.1, WP_085792240.1, WP_085790689.1, WP_085790023.1, WP_085790743.1, WP_085793426.1, WP_085793427.1, WP_085793428.1, WP_085793429.1, WP_085793431.1, WP_085791594.1, WP_085791704.1, WP_085792195.1

Subsystem: Transport, extracellular